# Cell cycle organisation > mitosis and meiosis > meiotic recombination > meiotic double strand break initiation

Organism: Panicum hallii
Source: MapMan bin assignment (PLAZA 5.0)

Cell cycle organisation > mitosis and meiosis > meiotic recombination > meiotic double strand break initiation > meiotic topoisomerase-VI complex (5):
- Pahal.1G034100
- Pahal.4G002800
- Pahal.4G020400
- Pahal.6G038800
- Pahal.9G085400

Cell cycle organisation > mitosis and meiosis > meiotic recombination > meiotic double strand break initiation > accessory protein (PRD1/MEI1) (1):
- Pahal.7G108800

Cell cycle organisation > mitosis and meiosis > meiotic recombination > meiotic double strand break initiation > accessory protein (PRD2/MEI4) (1):
Pahal.6G299200

Cell cycle organisation > mitosis and meiosis > meiotic recombination > meiotic double strand break initiation > accessory protein (PRD3/PAIR1) (1):
Pahal.9G639900

Cell cycle organisation > mitosis and meiosis > meiotic recombination > meiotic double strand break initiation > accessory protein (DFO) (2):
- Pahal.8G002800
- Pahal.3G002300

Identifier: 13.3.5.2
Parent bin: Cell cycle organisation > mitosis and meiosis > meiotic recombination
Child terms with annotated genes: Cell cycle organisation > mitosis and meiosis > meiotic recombination > meiotic double strand break initiation > meiotic topoisomerase-VI complex (5); Cell cycle organisation > mitosis and meiosis > meiotic recombination > meiotic double strand break initiation > accessory protein (PRD1/MEI1) (1); Cell cycle organisation > mitosis and meiosis > meiotic recombination > meiotic double strand break initiation > accessory protein (PRD2/MEI4) (1); Cell cycle organisation > mitosis and meiosis > meiotic recombination > meiotic double strand break initiation > accessory protein (PRD3/PAIR1) (1); Cell cycle organisation > mitosis and meiosis > meiotic recombination > meiotic double strand break initiation > accessory protein (DFO) (2)
